Organism: Citreimonas salinaria. Proteins placed by automatic annotation (unreviewed entries).

Sub-pathway: D-glyceraldehyde 3-phosphate and glycerone phosphate from D-glucose
Step 2 of 4: glucose-6-phosphate isomerase (EC 5.3.1.9). Genes: pgi (SAMN05444340_102174, A0A1H3G5M1)
  alpha-D-glucose 6-phosphate = beta-D-fructose 6-phosphate [RHEA:11816]

Sub-pathway: D-glyceraldehyde 3-phosphate from glycerone phosphate
Step 1 of 1: triose-phosphate isomerase (EC 5.3.1.1). Genes: tpiA (SAMN05444340_105108, A0A1H3IJ99)
  D-glyceraldehyde 3-phosphate = dihydroxyacetone phosphate [RHEA:18585]

Sub-pathway: pyruvate from D-glyceraldehyde 3-phosphate
Step 2 of 5: phosphoglycerate kinase (EC 2.7.2.3). Genes: pgk (SAMN05444340_103113, A0A1H3GZU7)
  (2R)-3-phosphoglycerate + ATP = (2R)-3-phospho-glyceroyl phosphate + ADP [RHEA:14801]
Step 3 of 5: phosphoglycerate mutase (2,3-diphosphoglycerate-dependent) (EC 5.4.2.11); phosphoglycerate mutase (2,3-diphosphoglycerate-independent) (EC 5.4.2.12). Genes: gpmI (SAMN05444340_101492, A0A1H3FJX4), SAMN05444340_10914 (A0A1H3K9N1)
  (2R)-2-phosphoglycerate = (2R)-3-phosphoglycerate [RHEA:15901]
Step 4 of 5: phosphopyruvate hydratase (EC 4.2.1.11). Genes: eno (SAMN05444340_10596, A0A1H3IK29)
  (2R)-2-phosphoglycerate = phosphoenolpyruvate + H2O [RHEA:10164]
Step 5 of 5: pyruvate kinase (EC 2.7.1.40). Genes: SAMN05444340_104189 (A0A1H3HV96)
  pyruvate + ATP = phosphoenolpyruvate + ADP + H(+) [RHEA:18157]

Not placed at a step:
Other members. Genes: SAMN05444340_102225 (A0A1H3G9L8)

Pathway: glycolysis (carbohydrate degradation) in Citreimonas salinaria.
